One subsystem of EMBL GEMs Rhodovulum sulfidophilum DSM 1374, a genome-scale metabolic model of Rhodovulum sulfidophilum DSM 1374: 7 reactions and 7 genes.
The model file names no subsystems; reactions are grouped by the subsystem or pathway that their identifiers have in BiGG, VMH, KEGG or MetaCyc, so a group may be only a fragment of its pathway.

1. Allantoinase, EC 3.5.2.5
   Allantoin + H2O -> Allantoate + H+  (cytosol)
   Genes: puuE or hydA

2. Cyanate aminohydrolase, EC 4.2.1.104
   Cyanate + 3 H+ + Bicarbonate -> 2 CO2 + Ammonium  (cytosol)

3. L-glutamate ferredoxin oxidoreductase, EC 1.4.7.1
   2-Oxoglutarate + L-Glutamine + 2 H+ + 2 Reduced ferredoxin -> 2 L-Glutamate + 2 Oxidized ferredoxin  (cytosol)
   Genes: gltB

4. GLYCL 2, EC 2.1.2.10
   CO2 + 5,10-Methylenetetrahydrofolate + NADH + Ammonium -> Glycine + NAD+ + 5,6,7,8-Tetrahydrofolate  (cytosol)
   Genes: gcvT or A6W98_RS18455

5. Carboxylic acid dissociation
   CO2 + H2O <-> Carbonic acid  (cytosol)
   Genes: A6W98_RS02850

6. Nitrate reductase (Ubiquinol-8)
   Ubiquinol-8 [cytosol] + Nitrate [periplasm] -> Ubiquinone-8 [cytosol] + H2O [periplasm] + Nitrite [periplasm]

7. Ureidoglycolate hydrolase, EC 3.5.3.19
   2 H+ + H2O + (-)-Ureidoglycolate -> CO2 + Glyoxylate + 2 Ammonium  (cytosol)
   Genes: A6W98_RS14240

Subsystem: Nitrogen metabolism